Enterobacter cloacae En37

Carbohydrate-active enzymes of this genome, by CAZy family (locus or protein name [GenBank protein]).
Taxonomy ID: 550
Lineage: cellular organisms; Bacteria; Pseudomonadati; Pseudomonadota; Gammaproteobacteria; Enterobacterales; Enterobacteriaceae; Enterobacter; complex; Enterobacter cloacae
Glycoside Hydrolases (GH) in 67 proteins; GlycosylTransferases (GT) in 50 proteins; Carbohydrate Esterases (CE) in 6 proteins; Carbohydrate-Binding Modules (CBM) in 13 proteins

GH1
  R1TS_13490 [BCT13321.1]
  R1TS_33720 [BCT15344.1]
  R1TS_31120 [BCT15084.1]
  R1TS_38190 [BCT15791.1]
  R1TS_36790 [BCT15651.1]
GH2
  R1TS_10020 (LacZ) [BCT12974.1]
  R1TS_24560 [BCT14428.1]
GH3
  R1TS_16680 (NagZ) [BCT13640.1]
  R1TS_19130 [BCT13885.1]
  R1TS_31040 [BCT15076.1]
GH4
  R1TS_18760 [BCT13848.1]
  R1TS_00150 [BCT11987.1]
  R1TS_34230 [BCT15395.1]
GH8
  R1TS_44350 [BCT16407.1]
  R1TS_44250 [BCT16397.1]
GH13
  R1TS_04580 [BCT12430.1]
  R1TS_01220 [BCT12094.1]
  R1TS_26190 [BCT14591.1]
  R1TS_29350 [BCT14907.1]
  R1TS_24370 [BCT14409.1]
  R1TS_23460 [BCT14318.1]
GH18
  R1TS_18440 [BCT13816.1]
GH18+CBM5+CBM5
  R1TS_14290 [BCT13401.1]
GH19
  R1TS_18040 [BCT13776.1]
GH19+CBM73
  R1TS_14310 [BCT13403.1]
GH20
  R1TS_04620 [BCT12434.1]
GH23
  R1TS_06100 [BCT12582.1]
  R1TS_14300 [BCT13402.1]
  R1TS_34500 (MltF) [BCT15422.1]
  R1TS_27850 (EmtA) [BCT14757.1]
  R1TS_38710 (MltC) [BCT15843.1]
  R1TS_34660 [BCT15438.1]
GH23+CBM50+CBM50
  R1TS_07980 [BCT12770.1]
GH24
  R1TS_17150 [BCT13687.1]
  R1TS_34870 (RrrD) [BCT15459.1]
  R1TS_44120 (fragment) [BCT16384.1]
  R1TS_20720 [BCT14044.1]
GH31
  R1TS_00520 [BCT12024.1]
  R1TS_13550 [BCT13327.1]
  R1TS_45830 [BCT16555.1]
GH32
  R1TS_24700 [BCT14442.1]
  R1TS_30830 [BCT15055.1]
GH36
  R1TS_45560 [BCT16528.1]
GH37
  R1TS_27810 (TreA) [BCT14753.1]
  R1TS_44090 (TreF) [BCT16381.1]
GH38
  R1TS_04540 [BCT12426.1]
  R1TS_12580 [BCT13230.1]
GH43
  R1TS_07090 [BCT12681.1]
GH43+CBM91
  R1TS_04770 [BCT12449.1]
GH65
  R1TS_26120 [BCT14584.1]
GH73
  R1TS_16410 (FlgJ) [BCT13613.1]
GH77
  R1TS_43410 [BCT16313.1]
GH102
  R1TS_37590 [BCT15731.1]
GH103
  R1TS_36630 [BCT15635.1]
GH186
  R1TS_16110 (MdoG) [BCT13583.1]
  R1TS_23580 (MdoD) [BCT14330.1]
GHnc
  R1TS_01230 [BCT12095.1]
  R1TS_00210 [BCT11993.1]
  R1TS_47800 [BCT16752.1]
  R1TS_16590 [BCT13631.1]
GT2
  R1TS_16120 (MdoH) [BCT13584.1]
  R1TS_00920 [BCT12064.1]
  R1TS_00810 [BCT12053.1]
  R1TS_00790 [BCT12051.1]
  R1TS_30440 (WcaE) [BCT15016.1]
  R1TS_38980 (PgaC) [BCT15870.1]
  R1TS_30480 (WcaA) [BCT15020.1]
  R1TS_43710 [BCT16343.1]
  R1TS_44270 (fragment) [BCT16399.1]
  R1TS_43860 (ArnC) [BCT16358.1]
  R1TS_44280 (fragment) [BCT16400.1]
  R1TS_40620 [BCT16034.1]
  R1TS_24500 [BCT14422.1]
  R1TS_22110 (fragment) [BCT14183.1]
  R1TS_30220 [BCT14994.1]
GT4
  R1TS_00830 [BCT12055.1]
  R1TS_00820 [BCT12054.1]
  R1TS_30330 (WcaL) [BCT15005.1]
  R1TS_30390 (WcaI) [BCT15011.1]
  R1TS_30190 [BCT14991.1]
  R1TS_30240 [BCT14996.1]
  R1TS_30200 [BCT14992.1]
GT5
  R1TS_43490 (Glga_1) [BCT16321.1]
  R1TS_48300 (Glga_2) (fragment) [BCT16802.1]
GT9
  R1TS_00840 [BCT12056.1]
  R1TS_00850 (RfaC) [BCT12057.1]
  R1TS_00860 [BCT12058.1]
GT19
  R1TS_07730 (LpxB) [BCT12745.1]
GT20
  R1TS_28940 (OtsA) [BCT14866.1]
GT26
  R1TS_44830 (WecG) [BCT16455.1]
GT28
  R1TS_06890 (MurG) [BCT12661.1]
GT30
  R1TS_00800 [BCT12052.1]
GT35
  R1TS_48280 (fragment) [BCT16800.1]
  R1TS_43420 [BCT16314.1]
  R1TS_43480 [BCT16320.1]
  R1TS_48290 (fragment) [BCT16801.1]
GT41
  R1TS_29300 [BCT14902.1]
GT51
  R1TS_07410 [BCT12713.1]
  R1TS_41350 (MtgA) [BCT16107.1]
  R1TS_43220 [BCT16294.1]
  R1TS_34200 [BCT15392.1]
GT56
  R1TS_44850 (WecF) [BCT16457.1]
GT83
  R1TS_43830 (ArnT) [BCT16355.1]
GT119
  R1TS_06880 (FtsW) [BCT12660.1]
  R1TS_11980 [BCT13170.1]
GT120
  R1TS_44840 (WzyE) [BCT16456.1]
GT121
  R1TS_00910 (WaaL) [BCT12063.1]
  R1TS_30210 [BCT14993.1]
GTnc
  R1TS_00930 (Cps1A) [BCT12065.1]
  R1TS_30460 [BCT15018.1]
CE4
  R1TS_15520 [BCT13524.1]
CE4+GH153
  R1TS_38970 (PgaB) [BCT15869.1]
CE8
  R1TS_12880 [BCT13260.1]
CE9
  R1TS_12210 [BCT13193.1]
CE11
  R1TS_06950 (LpxC) [BCT12667.1]
CEnc
  R1TS_18770 (ChbG) [BCT13849.1]
CBM34+GH13
  R1TS_09370 [BCT12909.1]
CBM48+GH13
  R1TS_43510 (GlgX) [BCT16323.1]
  R1TS_48320 (Glgb_2) [BCT16804.1]
  R1TS_24360 [BCT14408.1]
  R1TS_24380 [BCT14410.1]
  R1TS_43520 (Glgb_1) [BCT16324.1]
CBM50
  R1TS_38060 [BCT15778.1]
  R1TS_28520 [BCT14824.1]
  R1TS_37100 [BCT15682.1]